Organism: Amborella trichopoda
Source: MapMan bin assignment (PLAZA 5.0)

Genes assigned to this bin (2):
- ATR0665G607
- ATR0716G036

MapMan bin: Phytohormone action > ethylene > perception and signal transduction > receptor regulatory factor (RTE/RTH)
Identifier: 11.5.2.2
Parent bin: Phytohormone action > ethylene > perception and signal transduction
